# Amino sugar and nucleotide sugar metabolism - Vanderwaltozyma polyspora
KEGG pathway vpo00520
Organism: Vanderwaltozyma polyspora (Eukaryotes > Fungi > Ascomycetes > Saccharomycetes)
Projected from a reference pathway through KEGG orthologs, so not all of it need apply to this organism.
Class: Metabolism > Carbohydrate metabolism

UDP-GlcNAc biosynthesis, eukaryotes, Fru-6P => UDP-GlcNAc (module M00892, complete in this genome)
(1) D-Fructose 6-phosphate => D-Glucosamine 6-phosphate. L-Glutamine + D-Fructose 6-phosphate <=> L-Glutamate + D-Glucosamine 6-phosphate (R00768, EC 2.6.1.16). Catalysed by glutamine---fructose-6-phosphate transaminase (isomerizing): Kpol_431p11.
(2) D-Glucosamine 6-phosphate => N-Acetyl-D-glucosamine 6-phosphate. Acetyl-CoA + D-Glucosamine 6-phosphate <=> CoA + N-Acetyl-D-glucosamine 6-phosphate (R02058, EC 2.3.1.4). Catalysed by glucosamine-phosphate N-acetyltransferase: Kpol_1011p10.
(3) N-Acetyl-D-glucosamine 6-phosphate <=> N-Acetyl-alpha-D-glucosamine 1-phosphate (R08193, EC 5.4.2.3). Catalysed by phosphoacetylglucosamine mutase: Kpol_1032p2.
(4) N-Acetyl-alpha-D-glucosamine 1-phosphate => UDP-N-acetyl-alpha-D-glucosamine. UTP + N-Acetyl-alpha-D-glucosamine 1-phosphate <=> Diphosphate + UDP-N-acetyl-alpha-D-glucosamine (R00416, EC 2.7.7.23). Catalysed by UDP-N-acetylglucosamine/UDP-N-acetylgalactosamine diphosphorylase: Kpol_1043p16.

UDP-Glc biosynthesis, Glc => UDP-Glc (module M00549, complete in this genome)
(1) alpha-D-Glucose => alpha-D-Glucose 6-phosphate. ATP + alpha-D-Glucose <=> ADP + alpha-D-Glucose 6-phosphate (R01786, EC 2.7.1.1). Catalysed by hexokinase: Kpol_2000p103, Kpol_2002p32, Kpol_507p3.
(2) alpha-D-Glucose 6-phosphate <=> D-Glucose 1-phosphate. D-Glucose 1-phosphate <=> alpha-D-Glucose 6-phosphate (R00959, EC 5.4.2.2). Catalysed by phosphoglucomutase: Kpol_1018p161, Kpol_1033p54, Kpol_1068p8.
(3) D-Glucose 1-phosphate <=> UDP-glucose. UTP + D-Glucose 1-phosphate <=> Diphosphate + UDP-glucose (R00289, EC 2.7.7.9). Catalysed by UTP--glucose-1-phosphate uridylyltransferase: Kpol_1002p6.

GDP-Man biosynthesis, Man => GDP-Man (module M01015, complete in this genome)
(1) D-Mannose => D-Mannose 6-phosphate. ATP + D-Mannose <=> ADP + D-Mannose 6-phosphate (R01326, EC 2.7.1.1). Catalysed by hexokinase: Kpol_2000p103, Kpol_2002p32, Kpol_507p3.
(2) D-Mannose 6-phosphate <=> D-Mannose 1-phosphate (R01818, EC 5.4.2.8). Catalysed by phosphomannomutase: Kpol_1023p10.
(3) D-Mannose 1-phosphate <=> GDP-mannose. GTP + D-Mannose 1-phosphate <=> Diphosphate + GDP-mannose (R00885, EC 2.7.7.13). Catalysed by mannose-1-phosphate guanylyltransferase: Kpol_414p7.

UDP-Gal biosynthesis, Gal => UDP-Gal (module M00554, complete in this genome)
(1) alpha-D-Galactose => alpha-D-Galactose 1-phosphate. ATP + alpha-D-Galactose <=> ADP + alpha-D-Galactose 1-phosphate (R01092, EC 2.7.1.6). Catalysed by galactokinase: Kpol_1036p27, Kpol_1037p46.
(2) alpha-D-Galactose 1-phosphate <=> UDP-alpha-D-galactose. UDP-glucose + alpha-D-Galactose 1-phosphate <=> D-Glucose 1-phosphate + UDP-alpha-D-galactose (R00955, EC 2.7.7.12). Catalysed by UDPglucose--hexose-1-phosphate uridylyltransferase: Kpol_1037p45.

Further reactions
- N-Acetyl-alpha-D-galactosamine 1-phosphate <=> UDP-N-acetyl-D-galactosamine. UTP + N-Acetyl-alpha-D-galactosamine 1-phosphate <=> Diphosphate + UDP-N-acetyl-D-galactosamine (R10183, EC 2.7.7.83). Catalysed by UDP-N-acetylglucosamine/UDP-N-acetylgalactosamine diphosphorylase: Kpol_1043p16.
- D-Fructose 6-phosphate <=> D-Mannose 6-phosphate. D-Mannose 6-phosphate <=> D-Fructose 6-phosphate (R00772, EC 5.3.1.8). Catalysed by mannose-6-phosphate isomerase: Kpol_312p8.
- UDP-glucose <=> UDP-alpha-D-galactose (R00291, EC 5.1.3.2). Catalysed by UDP-glucose 4-epimerase: Kpol_1036p26.
- UDP-N-acetyl-alpha-D-glucosamine => Chitin. UDP-N-acetyl-alpha-D-glucosamine + Chitin <=> UDP + Chitin (R02335, EC 2.4.1.16). Catalysed by chitin synthase: Kpol_1023p27, Kpol_1036p34, Kpol_1036p34a, Kpol_1037p49, Kpol_1054p24.
- Chitin => N-Acetyl-D-glucosamine. Chitin + H2O <=> N-Acetyl-D-glucosamine + Chitin (R01206, EC 3.2.1.14). Catalysed by chitinase: Kpol_1009p7, Kpol_1062p25.
- D-Glucosamine => D-Glucosamine 6-phosphate. ATP + D-Glucosamine <=> ADP + D-Glucosamine 6-phosphate (R01961, EC 2.7.1.1). Catalysed by hexokinase: Kpol_2000p103, Kpol_2002p32, Kpol_507p3.
- Chitin => Chitosan. Chitin + n H2O <=> Chitosan + n Acetate (R02333, EC 3.5.1.41). Catalysed by chitin deacetylase: Kpol_1026p30.
- Chitin => Chitobiose. Chitin + H2O <=> Chitobiose + Chitin (R02334, EC 3.2.1.14). Catalysed by chitinase: Kpol_1009p7, Kpol_1062p25.
- alpha-D-Glucose 6-phosphate <=> beta-D-Fructose 6-phosphate (R02740, EC 5.3.1.9). Catalysed by glucose-6-phosphate isomerase: Kpol_1024p40.
- alpha-D-Glucose 6-phosphate <=> D-Fructose 6-phosphate (R13199, EC 5.3.1.9). Catalysed by glucose-6-phosphate isomerase: Kpol_1024p40.
- D-Fructose => D-Fructose 6-phosphate. ATP + D-Fructose <=> ADP + D-Fructose 6-phosphate (R00760, EC 2.7.1.1). Catalysed by hexokinase: Kpol_2000p103, Kpol_2002p32, Kpol_507p3.

Compounds on the reference map, across all species
UDP-glucose; D-Glucose; UDP-N-acetyl-alpha-D-glucosamine; UDP-alpha-D-galactose; D-Fructose 6-phosphate; D-Fructose; GDP-mannose; D-Glucose 1-phosphate; CMP-N-acetylneuraminate; N-Acetyl-D-glucosamine; D-Mannose; UDP-glucuronate; D-Xylose; UDP-D-xylose; D-Glucuronate; UDP-N-acetyl-D-galactosamine; D-Arabinose; L-Arabinose; alpha-D-Glucose; N-Acetylneuraminate; D-Mannose 6-phosphate; GDP-L-fucose; D-Glucosamine; D-Galacturonate; D-Glucosamine 6-phosphate; N-Acetyl-D-glucosamine 6-phosphate; GDP-glucose; alpha-D-Galactose 1-phosphate; Chitin; ADP-glucose; CDP-glucose; UDP-D-galacturonate; D-Mannose 1-phosphate; N-Acetyl-D-mannosamine; alpha-D-Glucose 6-phosphate; Pectin; Chitosan; UDP-L-arabinose; GDP-D-mannuronate; alpha-D-Galactose; Ferricytochrome b5; Ferrocytochrome b5; L-Fucose; UDP-N-acetylmuramate; N-Acetyl-D-galactosamine; UDP-N-acetyl-D-mannosamine; CDP-4-dehydro-6-deoxy-D-glucose; GDP-4-dehydro-6-deoxy-D-mannose; UDP-apiose; Chitobiose; CDP-abequose; UDP-L-rhamnose; GDP-L-galactose; 1,4-beta-D-Xylan; Arabinan; N-Acetylmuramate; GDP-6-deoxy-D-talose; L-Fucose 1-phosphate; GDP-6-deoxy-D-mannose; N-Glycoloyl-neuraminate; CDP-3,6-dideoxy-D-glucose; CDP-3,6-dideoxy-D-mannose; CMP-N-glycoloylneuraminate; UDP-alpha-D-galactofuranose; beta-L-Arabinose 1-phosphate; 1-Phospho-alpha-D-galacturonate; UDP-4-dehydro-6-deoxy-D-glucose; N-Acetyl-D-mannosamine 6-phosphate; CDP-4-dehydro-3,6-dideoxy-D-glucose; N-Acetyl-alpha-D-glucosamine 1-phosphate; UDP-N-acetyl-2-amino-2-deoxy-D-glucuronate; UDP-2-acetamido-4-dehydro-2,6-dideoxyglucose; UDP-2-acetamido-4-amino-2,4,6-trideoxy-alpha-D-glucose; UDP-N-acetyl-3-(1-carboxyvinyl)-D-glucosamine; D-Glucuronate 1-phosphate; D-Glucosaminide; alpha-D-Glucosamine 1-phosphate; UDP-N-acetyl-D-mannosaminouronate; N-Acetylneuraminate 9-phosphate; D-Galactosamine 6-phosphate; UDP-6-sulfoquinovose; UDP-N-acetyl-D-galactosaminuronic acid; GDP-L-gulose; UDP-L-Ara4N; UDP-L-Ara4FN; UDP-L-Ara4O; Undecaprenyl phosphate alpha-L-Ara4FN; Undecaprenyl phosphate alpha-L-Ara4N; alpha-D-Arabinopyranose 1-phosphate; N-Acetylmuramic acid 6-phosphate; GDP-D-arabinopyranose; CDP-4-dehydro-3,6-dideoxy-D-glucose epimer; CDP-ascarylose; UDP-4-keto-rhamnose; N-Acetyl-alpha-D-galactosamine 1-phosphate; UDP-L-arabinofuranose; UDP-2,3-diacetamido-2,3-dideoxy-alpha-D-glucuronate; UDP-2,3-diacetamido-2,3-dideoxy-alpha-D-mannuronate; 1,6-Anhydro-N-acetyl-beta-muramate; UDP-2-acetamido-2,6-dideoxy-beta-L-arabino-hexos-4-ulose; UDP-4-amino-4,6-dideoxy-N-acetyl-beta-L-altrosamine; UDP-2,4-bis(acetamido)-2,4,6-trideoxy-beta-L-altropyranose; 2,4-Bis(acetamido)-2,4,6-trideoxy-beta-L-altropyranose; Pseudaminic acid; CMP-pseudaminic acid; UDP-N,N'-diacetylbacillosamine; UDP-2-acetamido-3-amino-2,3-dideoxy-alpha-D-glucuronate; UDP-2-acetamido-2-deoxy-alpha-D-ribo-hex-3-uluronate; N,N'-Diacetyllegionaminate; CMP-N,N'-diacetyllegionaminate; 2,4-Diacetamido-2,4,6-trideoxy-D-mannopyranose; GDP-4-amino-4,6-dideoxy-alpha-D-mannose; GDP-4-acetamido-4,6-dideoxy-alpha-D-mannose; 3-Deoxy-D-glycero-D-galacto-non-2-ulopyranosonate; N-Acetylmuramic acid alpha-1-phosphate; 3-Deoxy-D-glycero-D-galacto-non-2-ulopyranosonate 9-phosphate; CMP-3-deoxy-D-glycero-D-galacto-non-2-ulopyranosonate; alpha-D-Galactosamine 1-phosphate

Modules complete in this genome
- UDP-Glc biosynthesis, Glc => UDP-Glc (M00549)
- UDP-Gal biosynthesis, Gal => UDP-Gal (M00554)
- UDP-GlcNAc biosynthesis, eukaryotes, Fru-6P => UDP-GlcNAc (M00892)
- GDP-Man biosynthesis, Man => GDP-Man (M01015)
- GDP-Man biosynthesis, Fru-6P => GDP-Man (M01000)

Related pathways
- Glycolysis / Gluconeogenesis; Pentose and glucuronate interconversions; Fructose and mannose metabolism; Galactose metabolism; Ascorbate and aldarate metabolism; Starch and sucrose metabolism; N-Glycan biosynthesis
